Organism: Aureimonas ureilytica. Proteins placed by automatic annotation (unreviewed entries).

Sub-pathway: isopentenyl diphosphate from 1-deoxy-D-xylulose 5-phosphate
Step 3 of 6: 4-(cytidine 5'-diphospho)-2-C-methyl-D-erythritol kinase (EC 2.7.1.148). Genes: ispE (NS365_14025, A0A175RN89)
  4-CDP-2-C-methyl-D-erythritol + ATP = 4-CDP-2-C-methyl-D-erythritol 2-phosphate + ADP + H(+) [RHEA:18437]
Step 4 of 6: 2-C-methyl-D-erythritol 2,4-cyclodiphosphate synthase (EC 4.6.1.12); 2-C-methyl-D-erythritol 4-phosphate cytidylyltransferase (EC 2.7.7.60). Genes: ispDF (NS365_00705, A0A147DBE3)
  4-CDP-2-C-methyl-D-erythritol 2-phosphate = 2-C-methyl-D-erythritol 2,4-cyclic diphosphate + CMP [RHEA:23864]
  2-C-methyl-D-erythritol 4-phosphate + CTP + H(+) = 4-CDP-2-C-methyl-D-erythritol + diphosphate [RHEA:13429]
Step 5 of 6: (E)-4-hydroxy-3-methylbut-2-enyl-diphosphate synthase (flavodoxin) (EC 1.17.7.3). Genes: ispG (NS365_03525, A0A175RXE8)
  (2E)-4-hydroxy-3-methylbut-2-enyl diphosphate + oxidized [flavodoxin] + H2O + 2 H(+) = 2-C-methyl-D-erythritol 2,4-cyclic diphosphate + reduced [flavodoxin] [RHEA:43604]
Step 6 of 6: 4-hydroxy-3-methylbut-2-enyl diphosphate reductase (EC 1.17.7.4). Genes: ispH (NS365_12085, A0A175RRL4)
  dimethylallyl diphosphate + 2 oxidized [2Fe-2S]-[ferredoxin] + H2O = (2E)-4-hydroxy-3-methylbut-2-enyl diphosphate + 2 reduced [2Fe-2S]-[ferredoxin] + 2 H(+) [RHEA:24825]
  isopentenyl diphosphate + 2 oxidized [2Fe-2S]-[ferredoxin] + H2O = (2E)-4-hydroxy-3-methylbut-2-enyl diphosphate + 2 reduced [2Fe-2S]-[ferredoxin] + 2 H(+) [RHEA:24488]

Pathway: isopentenyl diphosphate biosynthesis via DXP pathway (isoprenoid biosynthesis) in Aureimonas ureilytica.
